Organism: Spirodela polyrhiza
Source: MapMan bin assignment (MapMan store resource 545)

Genes assigned to this bin (2):
- spipo8g0033300
- spipo21g0018900

MapMan bin: Chromatin organisation > histone chaperone activities > FACT histone chaperone complex > component SSRP
Identifier: 12.2.2.2
Parent bin: Chromatin organisation > histone chaperone activities > FACT histone chaperone complex
